Nicotinate and nicotinamide metabolism - Arcobacter nitrofigilis
KEGG pathway ant00760
Organism: Arcobacter nitrofigilis (Prokaryotes > Bacteria > Campylobacterota > Arcobacter)
The steps and any description are KEGG's general ones. This genome's genes are matched to them by orthology.
Class: Metabolism > Metabolism of cofactors and vitamins

NAD biosynthesis, aspartate => quinolinate => NAD (module M00115, complete in this genome):
1. L-Aspartate => Iminoaspartate. L-Aspartate + Oxygen <=> Iminoaspartate + Hydrogen peroxide (R00481, EC 1.4.3.16). Catalysed by L-aspartate oxidase: Arnit_2063.
2. Iminoaspartate => Quinolinate. Quinolinate + 2 H2O + Orthophosphate <=> Iminoaspartate + Glycerone phosphate (R04292, EC 2.5.1.72). Catalysed by quinolinate synthase: Arnit_0472.
3. Quinolinate => Nicotinate D-ribonucleotide. Nicotinate D-ribonucleotide + Diphosphate + CO2 <=> Quinolinate + 5-Phospho-alpha-D-ribose 1-diphosphate (R03348, EC 2.4.2.19). Catalysed by nicotinate-nucleotide pyrophosphorylase (carboxylating): Arnit_0473.
4. Nicotinate D-ribonucleotide <=> Deamino-NAD+. ATP + Nicotinate D-ribonucleotide <=> Diphosphate + Deamino-NAD+ (R03005, EC 2.7.7.18). Catalysed by nicotinate-nucleotide adenylyltransferase: Arnit_0421.
5. Deamino-NAD+ => NAD+. ATP + Deamino-NAD+ + Ammonia <=> AMP + Diphosphate + NAD+ (R00189, EC 6.3.1.5). Catalysed by NAD+ synthase: Arnit_1875.

Further reactions:
  Succinate semialdehyde => Succinate. Succinate semialdehyde + NAD+ + H2O <=> Succinate + NADH + H+ (R00713, EC 1.2.1.16). Catalysed by succinate-semialdehyde dehydrogenase / glutarate-semialdehyde dehydrogenase: Arnit_1222.
  Succinate semialdehyde => Succinate. Succinate semialdehyde + NADP+ + H2O <=> Succinate + NADPH + H+ (R00714, EC 1.2.1.16, 1.2.1.79). Catalysed by succinate-semialdehyde dehydrogenase / glutarate-semialdehyde dehydrogenase: Arnit_1222.
  Nicotinate D-ribonucleotide => Nicotinate D-ribonucleoside. Nicotinate D-ribonucleotide + H2O <=> Nicotinate D-ribonucleoside + Orthophosphate (R03346, EC 3.1.3.5). Catalysed by 5'/3'-nucleotidase: Arnit_3039.
  Nicotinamide D-ribonucleotide <=> NAD+. ATP + Nicotinamide D-ribonucleotide <=> Diphosphate + NAD+ (R00137, EC 2.7.7.18). Catalysed by nicotinate-nucleotide adenylyltransferase: Arnit_0421.
  NAD+ => NADP+. ATP + NAD+ <=> ADP + NADP+ (R00104, EC 2.7.1.23). Catalysed by NAD+ kinase: Arnit_2583.
  Nicotinamide D-ribonucleotide => Nicotinate D-ribonucleotide. Nicotinamide D-ribonucleotide + H2O <=> Nicotinate D-ribonucleotide + Ammonia (R02322, EC 3.5.1.42). Catalysed by nicotinamide-nucleotide amidase: Arnit_0765.
  Nicotinamide D-ribonucleotide => Nicotinamide-beta-riboside. Nicotinamide D-ribonucleotide + H2O <=> Nicotinamide-beta-riboside + Orthophosphate (R02323, EC 3.1.3.5). Catalysed by 5'/3'-nucleotidase: Arnit_3039.

Modules complete in this genome:
  NAD biosynthesis, aspartate => quinolinate => NAD (M00115)
